TRNA-queuosine biosynthesis in Pedobacter chinensis

Class: tRNA modification. Proteins placed by automatic annotation (unreviewed entries).

Member: tRNA-guanosine(34) preQ1 transglycosylase (EC 2.4.2.29). Genes: tgt (DU508_15035, A0A369PSS7)
  7-aminomethyl-7-carbaguanine + guanosine(34) in tRNA = 7-aminomethyl-7-carbaguanosine(34) in tRNA + guanine [RHEA:24104]
Member: S-adenosylmethionine:tRNA ribosyltransferase-isomerase (EC 2.4.99.17). Genes: queA (DU508_00940, A0A369Q525)
  7-aminomethyl-7-carbaguanosine(34) in tRNA + S-adenosyl-L-methionine = epoxyqueuosine(34) in tRNA + adenine + L-methionine + 2 H(+) [RHEA:32155]
Member: epoxyqueuosine reductase (EC 1.17.99.6). Genes: queG (DU508_01120, A0A369Q5R3)
  epoxyqueuosine(34) in tRNA + AH2 = queuosine(34) in tRNA + A + H2O [RHEA:32159]
